# ABC transporters - Syntrophothermus lipocalidus
KEGG pathway slp02010
Organism: Syntrophothermus lipocalidus (Prokaryotes > Bacteria > Clostridia > Syntrophothermus)
The steps and any description are KEGG's general ones. This genome's genes are matched to them by orthology.
Class: Environmental Information Processing > Membrane transport

The ATP-binding cassette (ABC) transporters form one of the largest known protein families, and are widespread in bacteria, archaea, and eukaryotes. They couple ATP hydrolysis to active transport of a wide variety of substrates such as ions, sugars, lipids, sterols, peptides, proteins, and drugs. The structure of a prokaryotic ABC transporter usually consists of three components; typically two integral membrane proteins each having six transmembrane segments, two peripheral proteins that bind and hydrolyze ATP, and a periplasmic (or lipoprotein) substrate-binding protein. Many of the genes for the three components form operons as in fact observed in many bacterial and archaeal genomes. On the other hand, in a typical eukaryotic ABC transporter, the membrane spanning protein and the ATP-binding protein are fused, forming a multi-domain protein with the membrane-spanning domain (MSD) and the nucleotide-binding domain (NBD).

Interactions and regulation (reference wiring, genes placed by orthology)
* Orthophosphate is linked to the complex of Slip_0371 [pstB] + Slip_0370 [pstA] + Slip_0369 [pstC] + Slip_0365 [pstS] (relation type not given).
* Tungstate is linked to the complex of Slip_1759 [tupC] + Slip_1760 [tupB] + Slip_1758 [tupA] (relation type not given).
* Lipo-oligosaccharide is linked to the complex of Slip_0021 [nodI] + Slip_0020 [nodJ] (relation type not given).
* Molybdate is linked to the complex of Slip_2121 [modC] + Slip_2122 [modB] + Slip_2123 [modA] (relation type not given).
* Betaine/Choline/L-Proline is linked to the complex of Slip_0636 [opuA] + Slip_0634 [opuBD]/Slip_0635 [opuBD] + Slip_0633 [opuC] (relation type not given).
* L-Valine/L-Leucine/L-Isoleucine is linked to the complex of Slip_2358 [livF] + Slip_0671 [livG]/Slip_2359 [livG] + Slip_0670 [livM]/Slip_2360 [livM] + Slip_0669 [livH]/Slip_2361 [livH] + Slip_0668 [livK]/Slip_2362 [livK] (relation type not given).
* Zinc cation is linked to the complex of Slip_1746 [znuC] + Slip_1747 [znuB] + Slip_1745 [znuA] (relation type not given).
* AI-2/D-Ribose/D-Xylose is linked to the complex of Slip_0324 [rbsA] + Slip_0325 [rbsC] + Slip_0322 [rbsB] (relation type not given).
* Cobalt ion is linked to the complex of Slip_0375 [cbiQ]/Slip_0930 [cbiQ] + Slip_0377 [cbiM]/Slip_0932 [cbiM] + Slip_0374 [cbiO]/Slip_0929 [cbiO] + Slip_0376 [cbiN]/Slip_0931 [cbiN] (relation type not given).
* Nickel is linked to the complex of Slip_0375 [cbiQ]/Slip_0930 [cbiQ] + Slip_0377 [cbiM]/Slip_0932 [cbiM] + Slip_0374 [cbiO]/Slip_0929 [cbiO] (relation type not given).
* Biotin is linked to Slip_0142 [bioY] (relation type not given).
* Biotin is linked to the complex of Slip_0221 [ecfT]/Slip_0329 [ecfT]/Slip_2204 [ecfT] + Slip_0220 [ecfA1]/Slip_2206 [ecfA1] + Slip_0142 [bioY] + Slip_0219 [ecfA2]/Slip_2205 [ecfA2] (relation type not given).

Genes
* Slip_1758: extracellular solute-binding protein family 1 [K05772]
* Slip_1760: binding-protein-dependent transport systems inner membrane component [K05773]
* Slip_1759: ABC transporter related protein [K06857; EC 7.3.2.6]
* Slip_2123: molybdenum ABC transporter, periplasmic molybdate-binding protein [K02020]
* Slip_2122: molybdate ABC transporter, inner membrane subunit [K02018]
* Slip_2121: ABC transporter related protein [K02017; EC 7.3.2.5]
* Slip_0633: Substrate-binding region of ABC-type glycine betaine transport system [K05845]
* Slip_0634: binding-protein-dependent transport systems inner membrane component [K05846]
* Slip_0635: binding-protein-dependent transport systems inner membrane component [K05846]
* Slip_0636: glycine betaine/L-proline ABC transporter, ATPase subunit [K05847; EC 7.6.2.9]
* Slip_0322: periplasmic binding protein/LacI transcriptional regulator [K10439]
* Slip_0325: inner-membrane translocator [K10440]
* Slip_0324: ABC transporter related protein [K10441; EC 7.5.2.7]
* Slip_0365: phosphate binding protein [K02040]
* Slip_0369: phosphate ABC transporter, inner membrane subunit PstC [K02037]
* Slip_0370: phosphate ABC transporter, inner membrane subunit PstA [K02038]
* Slip_0371: phosphate ABC transporter, ATPase subunit [K02036; EC 7.3.2.1]
* Slip_0668: Extracellular ligand-binding receptor [K01999]
* Slip_2362: Extracellular ligand-binding receptor [K01999]
* Slip_0669: inner-membrane translocator [K01997]
* Slip_2361: inner-membrane translocator [K01997]
* Slip_0670: inner-membrane translocator [K01998]
* Slip_2360: inner-membrane translocator [K01998]
* Slip_0671: ABC transporter related protein [K01995]
* Slip_2359: ABC transporter related protein [K01995]
* Slip_2358: ABC transporter related protein [K01996]
* Slip_1745: periplasmic solute binding protein [K09815]
* Slip_1747: ABC-3 protein [K09816]
* Slip_1746: ABC transporter related protein [K09817; EC 7.2.2.20]
* Slip_0376: conserved hypothetical protein [K02009]
* Slip_0931: cobalt transport protein [K02009]
* Slip_0377: cobalamin (vitamin B12) biosynthesis CbiM protein [K02007]
* Slip_0932: cobalamin biosynthesis protein CbiM [K02007]
* Slip_0375: cobalt ABC transporter, inner membrane subunit CbiQ [K02008]
* Slip_0930: cobalt ABC transporter, inner membrane subunit CbiQ [K02008]
* Slip_0374: ABC transporter related protein [K02006]
* Slip_0929: cobalt ABC transporter, ATPase subunit [K02006]
* Slip_0142: BioY protein [K03523]
* Slip_0221: cobalt transport protein [K16785]
* Slip_0329: cobalt transport protein [K16785]
* Slip_2204: cobalt transport protein [K16785]
* Slip_0220: ABC transporter related protein [K16786; EC 7.-.-.-]
* Slip_2206: ABC transporter related protein [K16786; EC 7.-.-.-]
* Slip_0219: ABC transporter related protein [K16787; EC 7.-.-.-]
* Slip_2205: ABC transporter related protein [K16787; EC 7.-.-.-]
* Slip_0020: ABC-2 type transporter [K09694]
* Slip_0021: ABC transporter related protein [K09695]
* Slip_1871: protein of unknown function DUF214 [K09811]
* Slip_1872: Sigma 54 interacting domain protein [K09812]
* Slip_1296: hypothetical protein [K16919]
* Slip_1757: conserved hypothetical protein [K16919]
* Slip_1297: ABC transporter related protein [K16921]
* Slip_1756: ABC transporter related protein [K16921]
